Organism: Mycosarcoma maydis. Proteins placed by automatic annotation (unreviewed entries).

Sub-pathway: succinate from succinyl-CoA (ligase route)
Step 1 of 1: succinate--CoA ligase (ADP-forming) (EC 6.2.1.5). Genes: UMAG_01672 (A0A0D1E476), UMAG_11353 (A0A0D1E9A9)
  succinate + ATP + CoA = succinyl-CoA + ADP + phosphate [RHEA:17661]

Sub-pathway: fumarate from succinate (eukaryal route)
Step 1 of 1: succinate dehydrogenase (EC 1.3.5.1). Genes: UMAG_01172 (A0A0D1CDW6)
  a quinone + succinate = fumarate + a quinol [RHEA:40523]

Pathway: tricarboxylic acid cycle (carbohydrate metabolism) in Mycosarcoma maydis.
